AGORA2 Collinsella aerofaciens ERR2230140: CoA synthesis
Organism: Collinsella aerofaciens ERR2230140
8 reactions and 7 genes.

- apoprotein + Coenzyme A -> acyl carrier protein + proton + adenosine 3,5-bismonophosphate(4-) in the cytosol. acyl-carrier protein synthase (EC 2.7.8.7), encoded by ERR2230140.contigs.RAST.CDS.100.
- 2-Dehydropantoate + proton + Nicotinamide adenine dinucleotide phosphate - reduced <-> Nicotinamide adenine dinucleotide phosphate + (R)-Pantoate in the cytosol. 2 dehydropantoate 2 reductase (EC 1.1.1.169), encoded by ERR2230140.contigs.RAST.CDS.704.
- ATP + (R)-Pantothenate -> D-4-Phosphopantothenate + ADP + proton in the cytosol. Pantothenate Kinase (EC 2.7.1.33), encoded by ERR2230140.contigs.RAST.CDS.987 or ERR2230140.contigs.RAST.CDS.1240.
- D-4-Phosphopantothenate + ATP + L-cysteine -> N-((R)-4-Phosphopantothenoyl)-L-cysteine + AMP + proton + Diphosphate in the cytosol. Phosphopantothenate-Cysteine Ligase (EC 6.3.2.-, 6.3.2.5), encoded by ERR2230140.contigs.RAST.CDS.2000.
- N-((R)-4-Phosphopantothenoyl)-L-cysteine + proton -> Carbon dioxide + Pantetheine 4-phosphate in the cytosol. Phosphopantothenoylcysteine Decarboxylase (EC 4.1.1.36), encoded by ERR2230140.contigs.RAST.CDS.2000 and ERR2230140.contigs.RAST.CDS.2000.
- ATP + proton + Pantetheine 4-phosphate -> Dephospho-CoA + Diphosphate in the cytosol. Phosphopantetheine Adenylyltransferase (Ec 2.7.7.3), encoded by ERR2230140.contigs.RAST.CDS.141.
- ATP + Dephospho-CoA -> ADP + Coenzyme A + proton in the cytosol. Dephospho Coenzyme A Kinase (EC 2.7.1.24), encoded by ERR2230140.contigs.RAST.CDS.648.
- D-4-Phosphopantothenate + CTP + L-cysteine -> N-((R)-4-Phosphopantothenoyl)-L-cysteine + CMP + proton + Diphosphate in the cytosol. (R)-4-Phosphopantothenate:L-Cysteine Ligase Ec:6.3.2.5, encoded by ERR2230140.contigs.RAST.CDS.2000.